Phospholipid metabolism

Organism: Sus scrofa
Source: Reactome R-SSC-1483257; GO: phospholipid metabolic process (GO:0006644)

Inferred computationally, by protein orthology, from the curated human pathway; names of forms and residue numbers follow that pathway's proteins.

Part of: Metabolism of lipids
Child pathways:
- Glycerophospholipid biosynthesis
- PI Metabolism

References, PMID: 9242906

Participating genes (sub-pathways included) (187): A0A5G2QMC2, A0A5K1UB41, ABHD3, ABHD4, ACP6, AGK, AGPAT2, AGPAT3, AGPAT4, AGPAT5, ARF1, ARF3, AWAT2, BMX, CDIPT, CDS1, CDS2, CEPT1, CHAT, CHKA, CHKB, CHPT1, CPNE1, CPNE3, CPNE6, CRLS1, CSNK2A1, CSNK2A2, DDHD1, DDHD2, DGAT1, DGAT2L6, ETNK1, ETNK2, ETNPPL, FIG4, GDE1, GNPAT, GPAM, GPAT2, GPAT3, GPAT4, GPD1, GPD1L, GPD2, HADHA, HADHB, INPP4A, INPP4B, INPP5D, INPP5E, INPP5F, INPP5J, INPP5K, INPPL1, LCLAT1, LIPH, LIPI, LOC100521229, LOC100625564, LOC110259135, LPCAT1, LPCAT2, LPCAT3, LPCAT4, LPGAT1, LPIN1, LPIN2, LPIN3, LY6G5B, MBOAT1, MBOAT2, MBOAT7, MFSD2A, MGLL, MIGA1, MIGA2, MTM1, MTMR1, MTMR12, MTMR14, MTMR2, MTMR3, MTMR4, MTMR6, MTMR7, MTMR8, MTMR9, OCRL, OSBPL10, OSBPL5, OSBPL8, PCTPA, PCYT1A, PCYT1B, PCYT2, PEMT, PGP, PHOSPHO1, PI4K2A, PI4K2B, PI4KA, PI4KB, PIK3C2A, PIK3C2B, PIK3C2G, PIK3C3, PIK3CB, PIK3CD, PIK3CG, PIK3R1, PIK3R2, PIK3R3, PIK3R4, PIK3R5, PIK3R6, PIKFYVE, PIP4K2A, PIP4K2B, PIP4K2C, PIP4P1, PIP5K1A, PIP5K1B, PIP5K1C, PITPNB, PITPNM1, PITPNM2, PLA1A, PLA2G10, PLA2G12A, PLA2G15, PLA2G1B, PLA2G2A, PLA2G2D, PLA2G2E, PLA2G2F, PLA2G3, PLA2G4A, PLA2G4B, PLA2G4D, PLA2G4E, PLA2G4F, PLA2G5, PLA2G6, PLA2R1, PLAAT1, PLAAT3, PLAAT5, PLB1, PLBD1, PLD1, PLD2, PLD6, PLEKHA1, PLEKHA2, PLEKHA4, PLEKHA5, PLEKHA6, PLEKHA8, PNPLA2, PNPLA3, PNPLA6, PNPLA8, PTDSS1, PTDSS2, PTEN, PTPN13, RUFY1, SACM1L, SBF1, SELENOI, SLC44A1, SLC44A2, SLC44A3, SLC44A4, SLC44A5, STARD10, STARD7, SYNJ1, SYNJ2, TAFAZZIN, TIPE1, TIPE2, TIPE3, TMEM86B, TNFAIP8, VAC14